Organism: Aureispira CCB-E, genome GCF_031326345.1 (Bacteroidota); 5 of 12 orthologous groups of one pathway present.

- ArgA, N-acetylglutamate synthase (COG1246; EC 2.3.1.1): QP953_RS10950 (WP_309555034.1, 252 aa), QP953_RS14285 (WP_309551466.1, 157 aa), QP953_RS20655 (WP_052591880.1, 153 aa)
  L-glutamate + acetyl-CoA = N-acetyl-L-glutamate + CoA + H(+)
- ArgD, Acetylornithine aminotransferase (COG0160; EC 2.6.1.11): QP953_RS01680 (WP_309553755.1, 1010 aa)
  N(2)-acetyl-L-ornithine + 2-oxoglutarate = N-acetyl-L-glutamate 5-semialdehyde + L-glutamate
- ArgD, Acetylornithine aminotransferase (COG4992; EC 2.6.1.11;EC 2.6.1.17): QP953_RS01395 (WP_309553724.1, 402 aa), QP953_RS11285 (WP_309555081.1, 418 aa)
  N(2)-acetyl-L-ornithine + 2-oxoglutarate = N-acetyl-L-glutamate 5-semialdehyde + L-glutamate; N-succinyl-(2S,6S)-2,6-diaminopimelate + 2-oxoglutarate = (S)-2-succinylamino-6-oxoheptanedioate + L-glutamate
- ArgE, Acetylornithine deacetylase (COG0624; EC 3.5.1.16): QP953_RS26030 (WP_052598241.1, 463 aa), QP953_RS27210 (WP_052599077.1, 464 aa)
  N(2)-acetyl-L-ornithine + H2O = L-ornithine + acetate
- ArgH, Argininosuccinate lyase (COG0165; EC 4.3.2.1): QP953_RS14630 (WP_052598868.1, 444 aa)
  2-(N(omega)-L-arginino)succinate = fumarate + L-arginine
Not found in this genome: ArgJ (COG1364), ArgB (COG0548), ArgC (COG0002), CarA (COG0505), CarB (COG0458), ArgF (COG0078), ArgG (COG0137)

Pathway or system: Arginine biosynthesis.
